Fructose and mannose metabolism - Roseburia faecis
KEGG pathway rfc00051
Organism: Roseburia faecis (Prokaryotes > Bacteria > Clostridia > Roseburia)
The steps and any description are KEGG's general ones. This genome's genes are matched to them by orthology.
Class: Metabolism > Carbohydrate metabolism

Reactions:
- D-Fructose => D-Fructose 6-phosphate. ATP + D-Fructose <=> ADP + D-Fructose 6-phosphate (R00760, EC 2.7.1.4). Catalysed by fructokinase: ACIRUI_06735, ACIRUI_11985.
- D-Fructose 6-phosphate => D-Fructose 1,6-bisphosphate. ATP + D-Fructose 6-phosphate <=> ADP + D-Fructose 1,6-bisphosphate (R00756, EC 2.7.1.11). Catalysed by 6-phosphofructokinase 1: pfkA (ACIRUI_16200); ATP-dependent phosphofructokinase / diphosphate-dependent phosphofructokinase: ACIRUI_05145, ACIRUI_13730.
- D-Fructose 1,6-bisphosphate => D-Fructose 6-phosphate. D-Fructose 1,6-bisphosphate + H2O <=> D-Fructose 6-phosphate + Orthophosphate (R00762, EC 3.1.3.11). Catalysed by fructose-1,6-bisphosphatase III: ACIRUI_05065.
- D-Fructose 6-phosphate <=> D-Fructose 1,6-bisphosphate. Diphosphate + D-Fructose 6-phosphate <=> Orthophosphate + D-Fructose 1,6-bisphosphate (R00764, EC 2.7.1.90). Catalysed by ATP-dependent phosphofructokinase / diphosphate-dependent phosphofructokinase: ACIRUI_05145, ACIRUI_13730.
- D-Fructose 1,6-bisphosphate <=> D-Glyceraldehyde 3-phosphate. D-Fructose 1,6-bisphosphate <=> Glycerone phosphate + D-Glyceraldehyde 3-phosphate (R01068, EC 4.1.2.13). Catalysed by fructose-bisphosphate aldolase, class II: fba (ACIRUI_07200).
- D-Glyceraldehyde 3-phosphate <=> Glycerone phosphate (R01015, EC 5.3.1.1). Catalysed by triosephosphate isomerase (TIM): tpiA (ACIRUI_00590).
- D-Fructose 1-phosphate <=> Glycerone phosphate + D-Glyceraldehyde (R02568, EC 4.1.2.13). Catalysed by fructose-bisphosphate aldolase, class II: fba.
- D-Fructose 1-phosphate => D-Fructose 1,6-bisphosphate. ATP + D-Fructose 1-phosphate <=> ADP + D-Fructose 1,6-bisphosphate (R13203, EC 2.7.1.56). Catalysed by 1-phosphofructokinase: pfkB (ACIRUI_10530).
- D-Fructose => D-Fructose 1-phosphate. Protein N(pi)-phospho-L-histidine + D-Fructose <=> Protein histidine + D-Fructose 1-phosphate (R03232, EC 2.7.1.202). Catalysed by fructose PTS system EIIBC or EIIC component: ACIRUI_10525.
- 1,4-beta-D-Mannan => D-Mannose. 1,4-beta-D-Mannan + (n-1) H2O <=> n D-Mannose (R01332, EC 3.2.1.78). Catalysed by mannan endo-1,4-beta-mannosidase: ACIRUI_12885.
- D-Sorbitol <=> D-Fructose. D-Sorbitol + NAD+ <=> D-Fructose + NADH + H+ (R00875, EC 1.1.1.14). Catalysed by L-iditol 2-dehydrogenase: ACIRUI_06750, ACIRUI_07010.
- D-Allose 6-phosphate <=> D-Allulose 6-phosphate (R09030, EC 5.3.1.6). Catalysed by ribose 5-phosphate isomerase B: rpiB (ACIRUI_06315).
